Acetyl-CoA biosynthesis in Rhodoferax fermentans

Class: Metabolic intermediate biosynthesis. Proteins placed by automatic annotation (unreviewed entries).

Sub-pathway: acetyl-CoA from acetate
Step 1 of 2: acetate kinase (EC 2.7.2.1). Genes: ackA (RF819_03040, A0A1T1ANX6), ackA (RF819_04955, A0A1T1APY1), ackA (RF819_13480, A0A1T1AU38)
  acetate + ATP = acetyl phosphate + ADP [RHEA:11352]
Step 2 of 2: phosphate acetyltransferase (EC 2.3.1.8). Genes: RF819_16985 (A0A1T1AW50)
  acetyl-CoA + phosphate = acetyl phosphate + CoA [RHEA:19521]
